Nucleocytoplasmic transport - Xiphias gladius (swordfish)
KEGG pathway xgl03013
Organism: Xiphias gladius (swordfish) (Eukaryotes > Animals > Fishes > other Teleostei)
Projected from a reference pathway through KEGG orthologs, so not all of it need apply to this organism.
Class: Genetic Information Processing > Translation

The exchange of molecules between the nucleus and cytoplasm is mediated through nuclear pore complexes (NPCs) embedded in the nuclear envelope. The NPC is composed of highly conserved, distinct structural modules: the inner pore ring, the cytoplasmic and nuclear rings as well as the cytoplasmic filaments and the nuclear basket. Nuclear transport receptors (e.g. importins and exportins) mediate translocation of cargos through the NPC. Cargo proteins harbouring a nuclear export signal (NES) bind to exportins and Ran-GTP to form an export complex in the nucleoplasm. Nuclear export of bulk mRNA is provided by the non-karyopherin transport proteins TAP-p15 in a Ran-GTP-independent manner. Several EJC factors are known to function in mRNA export.

## Genes
  120786226: elongation factor 1-alpha [K03231]
  120786227: elongation factor 1-alpha [K03231]
  eef1a1l3 (120789812): elongation factor 1-alpha [K03231]
  eef1a1a (120796226): elongation factor 1-alpha 1a [K03231]
  120800768: elongation factor 1-alpha 1 [K03231]
  senp2 (120795888): sentrin-specific protease 2 (axin associating molecule) [K03345; EC 3.4.22.68]
  nmd3 (120791575): 60S ribosomal export protein NMD3 [K07562]
  ran (120785325): GTP-binding nuclear protein Ran [K07936]
  tprb (120790702): nucleoprotein TPR [K09291]
  tpra (120798658): nucleoprotein TPR [K09291]
  120785069: ubiquitin-conjugating enzyme E2 I [K10577]
  ube2ib (120794302): ubiquitin-conjugating enzyme E2 I [K10577]
  120786286: small ubiquitin-related modifier [K12160]
  sumo3a (120795063): small ubiquitin-related modifier [K12160]
  sumo1 (120798312): small ubiquitin-related modifier [K12160]
  sumo2a (120799605): small ubiquitin-related modifier [K12160]
  sumo3b (120802026): small ubiquitin-related modifier [K12160]
  ranbp2 (120801211): E3 SUMO-protein ligase RanBP2 [K12172; EC 2.3.2.-]
  ddx39b (120786540): LOW QUALITY PROTEIN: DEAD (Asp-Glu-Ala-Asp) box polypeptide 39B [K12812; EC 5.6.2.7]
  120787279: spliceosome RNA helicase DDX39B-like [K12812; EC 5.6.2.7]
  acin1b (120797162): apoptotic chromatin condensation inducer 1b isoform X1 [K12875]
  acin1a (120799031): apoptotic chromatin condensation inducer in the nucleus [K12875]
  rbm8a (120784778): RNA-binding protein 8A [K12876]
  magoh (120790506): protein mago nashi homolog [K12877]
  thoc1 (120798556): THO complex subunit 1 [K12878]
  thoc2 (120802775): THO complex subunit 2 [K12879]
  thoc3 (120784955): THO complex subunit 3 [K12880]
  alyref (120788276): THO complex subunit 4 [K12881]
  120799613: THO complex subunit 4-like [K12881]
  ncbp1 (120785310): nuclear cap-binding protein subunit 1 [K12882]
  ncbp2 (120790424): nuclear cap-binding protein subunit 2 [K12883]
  eif4a3 (120800310): eukaryotic initiation factor 4A-III [K13025; EC 5.6.2.7]
  pnn (120795844): pinin [K13114]
  snupn (120792955): snurportin-1 [K13151]
  srrm1 (120795403): serine/arginine repetitive matrix protein 1 [K13171]
  thoc5 (120804779): THO complex subunit 5 homolog [K13174]
  thoc6 (120788336): THO complex subunit 6 homolog [K13175]
  thoc7 (120807398): THO complex subunit 7 homolog [K13176]
  sec13 (120807308): protein transport protein SEC13 [K14004]
  nxf1a (120785209): nuclear RNA export factor [K14284]
  nxt2 (120785096): NTF2-related export protein 1/2 [K14285]
  xpot (120797976): exportin-T [K14288]
  120796621: exportin-5 [K14289]
  xpo1b (120796384): exportin-1 [K14290]
  xpo1a (120800538): exportin-1 [K14290]
  phax (120798466): phosphorylated adapter RNA export protein [K14291]
  kpnb1 (120788316): importin subunit beta-1 [K14293]
  pym1 (120803390): partner of Y14 and mago [K14294]
  nup50 (120801229): nuclear pore complex protein Nup50 [K14295]
  nup153 (120786342): nuclear pore complex protein Nup153 [K14296]
  nup98 (120802477): nuclear pore complex protein Nup98-Nup96 [K14297]
  rae1 (120782910): mRNA export factor [K14298]
  seh1l (120784630): nucleoporin SEH1 [K14299]
  nup133 (120800530): nuclear pore complex protein Nup133 [K14300]
  nup107 (120803791): nuclear pore complex protein Nup107 [K14301]
  nup37 (120800345): nuclear pore complex protein Nup37 [K14302]
  120793294: nuclear pore complex protein Nup160 [K14303]
  nup85 (120805222): nuclear pore complex protein Nup85 [K14304]
  nup43 (120788942): nuclear pore complex protein Nup43 [K14305]
  nup62l (120801396): nuclear pore complex protein Nup62 [K14306]
  nup58 (120789740): nucleoporin p58/p45 [K14307]
  nup54 (120806875): nuclear pore complex protein Nup54 [K14308]
  nup93 (120793694): nuclear pore complex protein Nup93 [K14309]
  nup205 (120793619): nuclear pore complex protein Nup205 [K14310]
  nup188 (120806709): nuclear pore complex protein Nup188 [K14311]
  nup155 (120806607): nuclear pore complex protein Nup155 [K14312]
  nup35 (120801089): nuclear pore complex protein Nup53 [K14313]
  nup210 (120803535): nuclear pore complex protein Nup210 [K14314]
  ndc1 (120798708): nucleoporin NDC1 [K14315]
  pom121 (120802368): nuclear pore complex protein Nup121 [K14316]
  nup214 (120806321): nuclear pore complex protein Nup214 [K14317]
  nup88 (120792573): nuclear pore complex protein Nup88 [K14318]
  rangap1a (120788385): Ran GTPase-activating protein 1 [K14319]
  rangap1b (120793909): Ran GTPase-activating protein 1 [K14319]
  aaas (120803378): aladin [K14320]
  nup42 (120785976): nucleoporin-like protein 2 [K14321]
  casc3 (120788317): protein CASC3 [K14323]
  sap18 (120798389): histone deacetylase complex subunit SAP18 [K14324]
  120790518: regulator of nonsense transcripts 1 isoform X1 [K14326; EC 5.6.2.5, 5.6.2.3]
  120798859: regulator of nonsense transcripts 1-like [K14326; EC 5.6.2.5, 5.6.2.3]
  upf2 (120800769): regulator of nonsense transcripts 2 [K14327]
  upf3b (120785815): regulator of nonsense transcripts 3 [K14328]
  upf3a (120801139): regulator of nonsense transcripts 3 [K14328]
  kpna5 (120784385): importin subunit alpha-6/7 [K15042]
  kpna6 (120786745): importin subunit alpha-6/7 [K15042]
  kpna2 (120786577): importin subunit alpha-1/8 [K15043]
  120800687: importin subunit alpha-1/8 [K15043]
  kpna7 (120800842): importin subunit alpha-1/8 [K15043]
  tnpo3 (120787043): transportin-3 [K15436]
  cse1l (120783408): exportin-2 [K18423]
  xpo7 (120806250): exportin-7 [K18460]
  zgc:193690 (120803667): ATP-dependent RNA helicase DDX19/DBP5 [K18655; EC 5.6.2.7]
  120807588: ATP-dependent RNA helicase DDX19/DBP5 [K18655; EC 5.6.2.7]
  gle1 (120805624): nucleoporin GLE1 [K18723]
  tnpo1 (120806263): transportin-1 [K18752]
  ipo8 (120804051): importin-8 [K18755]
  ipo4 (120790054): importin-4 [K20221]
  ipo5 (120797998): importin-5 [K20222]
  ipo7 (120791079): importin-7 [K20223]
  ipo9 (120783051): importin-9 [K20224]
  tmem33 (120784888): transmembrane protein 33 [K20724]
  kpna4 (120791551): importin subunit alpha-3 [K23583]
  kpna3 (120801759): importin subunit alpha-4 [K23583]
  kpna1 (120789653): importin subunit alpha-5 [K23940]
  ahctf1 (120789019): protein ELYS [K25129]
  ipo11 (120804872): importin-11 [K25201]
  xpo4 (120801280): exportin-4 [K25203]
  xpo6 (120806277): exportin-6 [K25204]
